Organism: Desulfuromonas soudanensis. Proteins placed by automatic annotation (unreviewed entries).

Member: tRNA-guanosine(34) preQ1 transglycosylase (EC 2.4.2.29). Genes: tgt-2 (DSOUD_1363, A0A0M3QFI8), tgt-1 (DSOUD_1641, A0A0M3QFL1)
  7-aminomethyl-7-carbaguanine + guanosine(34) in tRNA = 7-aminomethyl-7-carbaguanosine(34) in tRNA + guanine [RHEA:24104]
Member: S-adenosylmethionine:tRNA ribosyltransferase-isomerase (EC 2.4.99.17). Genes: queA (DSOUD_1362, A0A0M4D8P8)
  7-aminomethyl-7-carbaguanosine(34) in tRNA + S-adenosyl-L-methionine = epoxyqueuosine(34) in tRNA + adenine + L-methionine + 2 H(+) [RHEA:32155]
Member: epoxyqueuosine reductase (EC 1.17.99.6). Genes: queH (DSOUD_2710, A0A0M4D853)
  epoxyqueuosine(34) in tRNA + AH2 = queuosine(34) in tRNA + A + H2O [RHEA:32159]
Other members. Genes: DSOUD_0795 (A0A0M4DG65)

Pathway: tRNA-queuosine biosynthesis (trna modification) in Desulfuromonas soudanensis.
